Phenylalanine metabolism in unclassified Prevotella (metagenomic species pangenome msp_1249)
Subsystem of Gut microbiome atlas model msp_1249, a genome-scale metabolic model of unclassified Prevotella (metagenomic species pangenome msp_1249). It holds 3 reactions.
The model file names no subsystems; reactions are grouped by the subsystem or pathway that their identifiers have in BiGG, VMH, KEGG or MetaCyc, so a group may be only a fragment of its pathway.

1. L-Phenylalanine:2-oxoglutarate aminotransferase, EC 2.6.1.1, 2.6.1.1, 2.6.1.9, 2.6.1.5, 2.6.1.57, 2.6.1.58, 2.6.1.9
   2-Oxoglutarate + L-Phenylalanine ⇌ L-Glutamate + Phenylpyruvate  (cytosol)

2. S-Adenosyl-L-methionine:caffeoyl-CoA 3-O-methyltransferase, EC 2.1.1.104
   S-Adenosyl-L-methionine + Caffeoyl-CoA → S-Adenosyl-homocysteine + H+ + Feruloyl-CoA  (cytosol)

3. Phenylacetate:CoA ligase, EC 6.2.1.30
   ATP + CoA + PACT → PPi + AMP + Phenylacetyl-CoA  (cytosol)